Pathway: Mismatch repair - Parapusillimonas sp. JC17
KEGG pathway pajc03430
Organism: Parapusillimonas sp. JC17 (Prokaryotes > Bacteria > Betaproteobacteria > Parapusillimonas)
Projected from a reference pathway through KEGG orthologs, so not all of it need apply to this organism.
Only part of this genome's gene assignments is listed here.
Class: Genetic Information Processing > Replication and repair

## Genes
* dnaN (ACSBPU_00095): DNA polymerase III subunit beta [K02338; EC 2.7.7.7]
